Lipopolysaccharide biosynthesis in Chitinophaga rupis

Class: Bacterial outer membrane biogenesis. Proteins placed by automatic annotation (unreviewed entries).

Member: 3-deoxy-8-phosphooctulonate synthase (EC 2.5.1.55). Genes: SAMN04488505_103529 (A0A1H7W1P3)
  D-arabinose 5-phosphate + phosphoenolpyruvate + H2O = 3-deoxy-alpha-D-manno-2-octulosonate-8-phosphate + phosphate [RHEA:14053]
